Redox homeostasis > ascorbate-based redox regulation > dehydroascorbate reductase (DHAR)
Asparagus officinalis, MapMan bin assignment (PLAZA 5.0)

Identifier: 10.5.3
Parent bin: Redox homeostasis > ascorbate-based redox regulation

Genes assigned to this bin (3):
- evm.TU.AsparagusV1_08.2893.V1.1
- evm.TU.AsparagusV1_02.195.V1.1
- evm.TU.AsparagusV1_07.303.V1.1
